Organism: Sphingomonas guangdongensis. Proteins placed by automatic annotation (unreviewed entries).

Member: enoyl-[acyl-carrier-protein] reductase (NADH) (EC 1.3.1.9). Genes: SAMN06297144_0802 (A0A285QDM7)
  a 2,3-saturated acyl-[ACP] + NAD(+) = a (2E)-enoyl-[ACP] + NADH + H(+) [RHEA:10240]
Member: beta-ketoacyl-[acyl-carrier-protein] synthase III (EC 2.3.1.180). Genes: fabH (SAMN06297144_1000, A0A285QEG3)
  malonyl-[ACP] + acetyl-CoA + H(+) = 3-oxobutanoyl-[ACP] + CO2 + CoA [RHEA:12080]
Member: 3-oxoacyl-[acyl-carrier-protein] reductase (EC 1.1.1.100). Genes: SAMN06297144_2202 (A0A285QZ21)
  a (3R)-hydroxyacyl-[ACP] + NADP(+) = a 3-oxoacyl-[ACP] + NADPH + H(+) [RHEA:17397]
Member: beta-ketoacyl-[acyl-carrier-protein] synthase I (EC 2.3.1.41); beta-ketoacyl-[acyl-carrier-protein] synthase II (EC 2.3.1.179). Genes: SAMN06297144_2204 (A0A285QYT0)
  a fatty acyl-[ACP] + malonyl-[ACP] + H(+) = a 3-oxoacyl-[ACP] + holo-[ACP] + CO2 [RHEA:22836]
  (9Z)-hexadecenoyl-[ACP] + malonyl-[ACP] + H(+) = 3-oxo-(11Z)-octadecenoyl-[ACP] + holo-[ACP] + CO2 [RHEA:55040]
Other members. Genes: SAMN06297144_2465 (A0A285QZK8), acpP (SAMN06297144_2203, A0A285R3Z7)

Pathway: fatty acid biosynthesis (lipid metabolism) in Sphingomonas guangdongensis.
